Organism: Talaromyces stipitatus ATCC 10500. Proteins placed by automatic annotation (unreviewed entries).

Member: tRNA 4-demethylwyosine synthase (AdoMet-dependent) (EC 4.1.3.44). Genes: TSTA_019950 (B8MEQ3)
  N(1)-methylguanosine(37) in tRNA(Phe) + pyruvate + S-adenosyl-L-methionine = 4-demethylwyosine(37) in tRNA(Phe) + 5'-deoxyadenosine + L-methionine + CO2 + H2O [RHEA:36347]
Member: tRNA(Phe) (4-demethylwyosine(37)-C(7)) aminocarboxypropyltransferase (EC 2.5.1.114). Genes: TSTA_067310 (B8LY46)
  4-demethylwyosine(37) in tRNA(Phe) + S-adenosyl-L-methionine = 4-demethyl-7-[(3S)-3-amino-3-carboxypropyl]wyosine(37) in tRNA(Phe) + S-methyl-5'-thioadenosine + H(+) [RHEA:36355]
Member: tRNA(Phe) [7-(3-amino-3-carboxypropyl)wyosine(37)-O]-methyltransferase (EC 2.1.1.290); tRNA(Phe) {7-[3-amino-3-(methoxycarbonyl)propyl]wyosine(37)-N}-methoxycarbonyltransferase (EC 2.3.1.231). Genes: TSTA_067110 (B8LY24)
  7-[(3S)-3-amino-3-carboxypropyl]wyosine(37) in tRNA(Phe) + S-adenosyl-L-methionine = 7-[(3S)-(3-amino-3-methoxycarbonyl)propyl]wyosine(37) in tRNA(Phe) + S-adenosyl-L-homocysteine [RHEA:36903]
  7-[(3S)-(3-amino-3-methoxycarbonyl)propyl]wyosine(37) in tRNA(Phe) + S-adenosyl-L-methionine + CO2 = wybutosine(37) in tRNA(Phe) + S-adenosyl-L-homocysteine + 2 H(+) [RHEA:37119]

Pathway: wybutosine-tRNA(Phe) biosynthesis (trna modification) in Talaromyces stipitatus ATCC 10500.
